Pantothenate and CoA biosynthesis - Macrococcus bovicus
KEGG pathway mboc00770
Organism: Macrococcus bovicus (Prokaryotes > Bacteria > Bacilli > Macrococcus)
Genes are placed on KEGG's reference pathway by orthology. The organism may not use every step.
Only part of this genome's gene assignments is listed here.
Class: Metabolism > Metabolism of cofactors and vitamins

[Coenzyme A biosynthesis, pantothenate => CoA (module M00120, complete in this genome)]
1. Pantothenate => D-4'-Phosphopantothenate. ATP + Pantothenate <=> ADP + D-4'-Phosphopantothenate (R03018, EC 2.7.1.33). Catalysed by type II pantothenate kinase: coaW (QSV55_10250).
2. D-4'-Phosphopantothenate => (R)-4'-Phosphopantothenoyl-L-cysteine. CTP + D-4'-Phosphopantothenate + L-Cysteine <=> CMP + Diphosphate + (R)-4'-Phosphopantothenoyl-L-cysteine (R04231, EC 6.3.2.5). Catalysed by phosphopantothenoylcysteine decarboxylase / phosphopantothenate---cysteine ligase: coaBC (QSV55_04730).
3. (R)-4'-Phosphopantothenoyl-L-cysteine => Pantetheine 4'-phosphate. (R)-4'-Phosphopantothenoyl-L-cysteine <=> Pantetheine 4'-phosphate + CO2 (R03269, EC 4.1.1.36). Catalysed by phosphopantothenoylcysteine decarboxylase / phosphopantothenate---cysteine ligase: coaBC.
4. Pantetheine 4'-phosphate <=> Dephospho-CoA. ATP + Pantetheine 4'-phosphate <=> Diphosphate + Dephospho-CoA (R03035, EC 2.7.7.3). Catalysed by pantetheine-phosphate adenylyltransferase: coaD (QSV55_04500).
5. Dephospho-CoA => CoA. ATP + Dephospho-CoA <=> ADP + CoA (R00130, EC 2.7.1.24). Catalysed by dephospho-CoA kinase: coaE (QSV55_07690).

[Pantothenate biosynthesis, 2-oxoisovalerate/spermine => pantothenate (module M00913, partly present)]
1. 3-Methyl-2-oxobutanoic acid => 2-Dehydropantoate. 5,10-Methylenetetrahydrofolate + 3-Methyl-2-oxobutanoic acid + H2O <=> Tetrahydrofolate + 2-Dehydropantoate (R01226, EC 2.1.2.11). Catalysed by 3-methyl-2-oxobutanoate hydroxymethyltransferase: panB (QSV55_05450).
2. 2-Dehydropantoate <=> (R)-Pantoate. Reaction R02472.
3. New starting compound: Spermine => 3-Aminopropanal. Reaction R09076.
4. 3-Aminopropanal => beta-Alanine. 3-Aminopropanal + NAD+ + H2O <=> beta-Alanine + NADH + H+ (R00904, EC 1.2.1.3). Catalysed by aldehyde dehydrogenase (NAD+): QSV55_04900.
5. (R)-Pantoate + beta-Alanine => Pantothenate. ATP + (R)-Pantoate + beta-Alanine <=> AMP + Diphosphate + Pantothenate (R02473, EC 6.3.2.1). Catalysed by pantoate--beta-alanine ligase: panC (QSV55_05455).

[Further reactions]
* CoA + Apo-[acyl-carrier protein] => Acyl-carrier protein + Adenosine 3',5'-bisphosphate. CoA + Apo-[acyl-carrier protein] <=> Adenosine 3',5'-bisphosphate + Acyl-carrier protein (R01625, EC 2.7.8.7). Catalysed by holo-[acyl-carrier protein] synthase: acpS (QSV55_09980).
* Pantetheine => Pantetheine 4'-phosphate. ATP + Pantetheine <=> ADP + Pantetheine 4'-phosphate (R02971, EC 2.7.1.33). Catalysed by type II pantothenate kinase: coaW.
* N-((R)-Pantothenoyl)-L-cysteine => (R)-4'-Phosphopantothenoyl-L-cysteine. ATP + N-((R)-Pantothenoyl)-L-cysteine <=> ADP + (R)-4'-Phosphopantothenoyl-L-cysteine (R04391, EC 2.7.1.33). Catalysed by type II pantothenate kinase: coaW.

[Modules complete in this genome]
* Pantothenate biosynthesis, valine/L-aspartate => pantothenate (M00119)
* Coenzyme A biosynthesis, pantothenate => CoA (M00120)
